One subsystem of EMBL GEMs Corynebacterium kutscheri DSM 20755, a genome-scale metabolic model of Corynebacterium kutscheri DSM 20755: 5 reactions and 3 genes.
The model file names no subsystems; reactions are grouped by the subsystem or pathway that their identifiers have in BiGG, VMH, KEGG or MetaCyc, so a group may be only a fragment of its pathway.

1. Carbamate kinase, EC 2.7.2.2
   ATP + CO2 + Ammonium ⇌ ADP + Carbamoyl phosphate + 2 H+  (cytosol)
   Genes: WP_046438362.1

2. GLYCL 2, EC 2.1.2.10
   CO2 + 5,10-Methylenetetrahydrofolate + Nicotinamide adenine dinucleotide - reduced + Ammonium → Glycine + Nicotinamide adenine dinucleotide + 5,6,7,8-Tetrahydrofolate  (cytosol)
   Genes: WP_046439973.1

3. Carboxylic acid dissociation
   CO2 + H2O ⇌ Carbonic acid  (cytosol)
   Genes: WP_046438884.1

4. Nitrite Reductase (Ubiquinole-8, periplasm)
   3 Ubiquinol-8 [cytosol] + 2 H+ [periplasm] + Nitrite [periplasm] → 3 Ubiquinone-8 [cytosol] + 2 H2O [periplasm] + Ammonium [periplasm]

5. Nitrite Reductase (Menaquinole-8, periplasm)
   3 Menaquinol 8 [cytosol] + 2 H+ [periplasm] + Nitrite [periplasm] → 3 Menaquinone 8 [cytosol] + 2 H2O [periplasm] + Ammonium [periplasm]

Subsystem: Nitrogen metabolism